Organism: Polyangium spumosum. Proteins placed by automatic annotation (unreviewed entries).

Member: demethylmenaquinone methyltransferase (EC 2.1.1.163). Genes: ubiE (GF068_29620, A0A6N7PX00)
  a 2-demethylmenaquinol + S-adenosyl-L-methionine = a menaquinol + S-adenosyl-L-homocysteine + H(+) [RHEA:42640]

Pathway: ubiquinone biosynthesis (cofactor biosynthesis) in Polyangium spumosum.
